A KEGG organism pathway
Organism: Haliaeetus albicilla (white-tailed eagle) (Eukaryotes > Animals > Birds > Accipitriformes)
Derived from the reference map by orthology, which does not show that the pathway is active here.

Genes:
* CSNK2A2 (104315076): casein kinase II subunit alpha' [K03097; EC 2.7.11.1]
* CSNK2A1 (104315354): casein kinase II subunit alpha [K03097; EC 2.7.11.1]
* NOL6 (104314091): nucleolar protein 6 [K14544]
* RRP7A (104311382): ribosomal RNA-processing protein 7 homolog A [K14545]
* WDR43 (104322745): WD repeat-containing protein 43 [K14546]
* UTP15 (104322945): U3 small nucleolar RNA-associated protein 15 homolog [K14549]
* HEATR1 (104324531): HEAT repeat-containing protein 1 [K14550]
* WDR75 (104324499): WD repeat-containing protein 75 [K14552]
* UTP18 (104323378): U3 small nucleolar RNA-associated protein 18 homolog [K14553]
* TBL3 (104322080): transducin beta-like protein 3 [K14555]
* WDR3 (104310608): WD repeat-containing protein 3 [K14556]
* UTP6 (104310576): U3 small nucleolar RNA-associated protein 6 homolog [K14557]
* PWP2 (104310381): periodic tryptophan protein 2 homolog [K14558]
* MPHOSPH10 (104310586): U3 small nucleolar ribonucleoprotein protein MPP10 [K14559]
* TCOF1 (104316482): treacle protein [K14562]
* NOP58 (104314969): nucleolar protein 58 [K14565]
* SNU13 (104312774): NHP2-like protein 1 [K12845]
* GAR1 (104322606): LOW QUALITY PROTEIN: H/ACA ribonucleoprotein complex subunit 1 [K11128]
* FCF1 (104316892): rRNA-processing protein FCF1 homolog [K14566]
* DROSHA (104318672): ribonuclease 3 [K03685; EC 3.1.26.3]
* EMG1 (104311655): ribosomal RNA small subunit methyltransferase NEP1 [K14568; EC 2.1.1.260]
* BMS1 (104314024): ribosome biogenesis protein BMS1 homolog [K14569]
* NAT10 (104310418): N-acetyltransferase 10 isoform X1 [K14521; EC 2.3.1.-]
* RCL1 (104315291): RNA 3'-terminal phosphate cyclase-like protein [K11108]
* POP1 (104320237): LOW QUALITY PROTEIN: ribonucleases P/MRP protein subunit POP1 [K01164; EC 3.1.26.5]
* RPP38 (104314086): ribonuclease P protein subunit p38 [K14523; EC 3.1.26.5]
* POP4 (104323629): ribonuclease P protein subunit p29 [K03538; EC 3.1.26.5]
* POP5 (104311992): ribonuclease P/MRP protein subunit POP5 [K03537; EC 3.1.26.5]
* 104313079: ribonuclease P protein subunit p25-like protein [K14525; EC 3.1.26.5]
* RPP30 (104313671): ribonuclease P protein subunit p30 [K03539; EC 3.1.26.5]
* RPP40 (104315113): ribonuclease P protein subunit p40 [K14530; EC 3.1.26.5]
* REXO5 (104320822): putative RNA exonuclease NEF-sp isoform X1 [K14570; EC 3.1.-.-]
* REXO1 (104323036): RNA exonuclease 1 homolog [K14570; EC 3.1.-.-]
* REXO2 (104322091): oligoribonuclease, mitochondrial [K13288; EC 3.1.-.-]
* XRN1 (104312970): 5'-3' exoribonuclease 1 isoform X1 [K12618; EC 3.1.13.-]
* XRN2 (104316907): 5'-3' exoribonuclease 2 [K12619; EC 3.1.13.-]
* GTPBP4 (104313045): nucleolar GTP-binding protein 1 [K06943]
* GNL2 (104310986): nucleolar GTP-binding protein 2 isoform X1 [K14537]
* GNL3 (104310853): guanine nucleotide-binding protein-like 3 [K14538]
* NOB1 (104310728): RNA-binding protein NOB1 [K11883]
* RAN (104313127): GTP-binding nuclear protein Ran [K07936]
* XPO1 (104310618): exportin-1 [K14290]
* NMD3 (104319103): 60S ribosomal export protein NMD3 isoform X1 [K07562]
* NXT2 (104312218): NTF2-related export protein 2 isoform X1 [K14285]
* EIF6 (104313567): eukaryotic translation initiation factor 6 [K03264]
* SBDS (104319660): ribosome maturation protein SBDS [K14574]
* EFL1 (104325632): elongation factor Tu GTP-binding domain-containing protein 1 [K14536; EC 3.6.5.-]
* LSG1 (104310975): LOW QUALITY PROTEIN: large subunit GTPase 1 homolog [K14539; EC 3.6.1.-]
* AFG2A (104313213): spermatogenesis-associated protein 5 [K14575]
* AK6 (104311804): adenylate kinase isoenzyme 6 [K18532; EC 2.7.4.3]
* RIOK1 (104321780): serine/threonine-protein kinase RIO1 isoform X1 [K07178; EC 2.7.11.1]
* RIOK2 (104321604): serine/threonine-protein kinase RIO2 [K07179; EC 2.7.11.1]

The pathway described above: Ribosome biogenesis in eukaryotes - Haliaeetus albicilla (white-tailed eagle)
KEGG pathway hald03008
Class: Genetic Information Processing > Translation
